EMBL GEMs Demequina lutea NBRC 106155: Mannan Metabolism
Organism: Demequina lutea NBRC 106155
3 reactions and 1 gene.
The model file names no subsystems; reactions are grouped by the subsystem or pathway that their identifiers have in BiGG, VMH, KEGG or MetaCyc, so a group may be only a fragment of its pathway.

1. Mannase
   H2O + Mannotetraose -> D-Mannose + Mannotriose (beta-1,4)  (cytosol)
   Genes: WP_062075211.1

2. Mannase
   H2O + Mannotriose (beta-1,4) -> D-Mannose + Mannobiose (beta-1,4)  (cytosol)
   Genes: WP_062075211.1

3. Mannase
   H2O + Mannobiose (beta-1,4) -> 2 D-Mannose  (cytosol)
   Genes: WP_062075211.1